One subsystem of phaeogem Schizocladia ischiensis, a genome-scale metabolic model of Schizocladia ischiensis: 3 reactions and 7 genes.

1. 3-Carboxy-3-hydroxy-4-methylpentanoate 3-methyl-2-oxobutanoate-lyase
   acetyl-CoA + 3-methyl-2-oxobutanoate + H2O => (2S)-2-isopropylmalate + coenzyme A + H+  (cytosol)
   Genes: (S_ischiensis_contig33_10448_1) or (S_ischiensis_contig11_2020_1) or (S_ischiensis_contig33_10491_1)

2. L-Leucine:2-oxoglutarate aminotransferase
   L-leucine + 2-oxoglutarate <=> L-glutamate + 4-methyl-2-oxopentanoate  (cytosol)
   Genes: (S_ischiensis_contig20_5906_1) or (S_ischiensis_contig72_18554_1) or (S_ischiensis_contig1_338_1) or (S_ischiensis_contig48_13776_1)

3. 2-Oxo-4-methyl-3-carboxypentanoate decarboxylation
   H+ + (2S)-2-isopropyl-3-oxosuccinate => 4-methyl-2-oxopentanoate + CO2  (cytosol)

Genes: S_ischiensis_contig33_10448_1, S_ischiensis_contig11_2020_1, S_ischiensis_contig33_10491_1, S_ischiensis_contig20_5906_1, S_ischiensis_contig72_18554_1, S_ischiensis_contig1_338_1, S_ischiensis_contig48_13776_1

Subsystem: L-leucine biosynthesis